One subsystem of Gut microbiome atlas model msp_0740, a genome-scale metabolic model of unclassified Lachnospiraceae (metagenomic species pangenome msp_0740): 11 reactions.
The model file names no subsystems; reactions are grouped by the subsystem or pathway that their identifiers have in BiGG, VMH, KEGG or MetaCyc, so a group may be only a fragment of its pathway.

- Pyruvate + H+ + Glyceraldehyde3-phosphate → CO2 + 1-deoxy-D-xylulose5-phosphate in the cytosol. 1-Deoxy-D-xylulose-5-phosphate pyruvate-lyase (carboxylating) (EC 2.2.1.7), no gene assigned.
- L-Cysteine + C15811 ⇌ L-Alanine + C15812 in the cytosol. L-cysteine:[ThiI] sulfurtransferase (EC 2.8.1.7), no gene assigned.
- H2O + TPP → Phosphate + H+ + Thiamine phosphate in the cytosol. Thiamin diphosphate phosphohydrolase (EC 3.6.1.15), no gene assigned.
- H2O + Thiamine phosphate → Phosphate + H+ + Thiamin in the cytosol. thiamin phosphatase, extracellular (EC 3.1.3.-, 3.1.3.2), no gene assigned.
- ATP + Thiamin → AMP + TPP in the cytosol. ATP:thiamin pyrophosphotransferase (EC 2.7.6.2), no gene assigned.
- ATP + TPP ⇌ ADP + Thiamin triphosphate in the cytosol. ATP:thiamin pyrophosphotransferase (EC 2.7.4.15, 2.7.6.2), no gene assigned.
- H2O + Thiamin → H+ + Toxopyrimidine + 4-Methyl-5--2-hydroxyethyl-thiazole in the cytosol. Thiamin hydrolase (EC 3.5.99.2), no gene assigned.
- ATP + Toxopyrimidine → ADP + 4-Amino-5-phosphomethyl-2-methylpyrimidine in the cytosol. ATP:4-amino-5-hydroxymethyl-2-methylpyrimidine 5-phosphotransferase (EC 2.7.1.49), no gene assigned.
- ATP + 4-Amino-5-phosphomethyl-2-methylpyrimidine ⇌ ADP + 4-Amino-2-methyl-5-diphosphomethylpyrimidine in the cytosol. ATP:4-amino-2-methyl-5-phosphomethylpyrimidine phosphotransferase (EC 2.7.4.7), no gene assigned.
- H+ + 4-Methyl-5--2-phosphoethyl-thiazole + 4-Amino-2-methyl-5-diphosphomethylpyrimidine ⇌ PPi + Thiamine phosphate in the cytosol. 2-Methyl-4-amino-5-hydroxymethylpyrimidine-diphosphate:4-methyl-5- (EC 2.5.1.3), no gene assigned.
- ATP + 4-Methyl-5--2-hydroxyethyl-thiazole → ADP + 4-Methyl-5--2-phosphoethyl-thiazole in the cytosol. ATP:4-methyl-5-(2-hydroxyethyl)-thiazole 2-phosphotransferase (EC 2.7.1.50), no gene assigned.

Subsystem: Thiamine metabolism